Organism: Brassica oleracea
Source: MapMan bin assignment (PLAZA 5.0)

Genes assigned to this bin (1):
- BolC5t34858H

MapMan bin: DNA damage response > nucleotide excision repair (NER) > XPF-ERCC1 DNA repair endonuclease complex > scaffolding component ERCC1
Identifier: 14.6.4.2
Parent bin: DNA damage response > nucleotide excision repair (NER) > XPF-ERCC1 DNA repair endonuclease complex
